Glycolysis in Niastella caeni

Class: Carbohydrate degradation. Proteins placed by automatic annotation (unreviewed entries).

Sub-pathway: D-glyceraldehyde 3-phosphate and glycerone phosphate from D-glucose
Step 2 of 4: glucose-6-phosphate isomerase (EC 5.3.1.9). Genes: pgi (FAM09_22650, A0A4S8HKD7)
  alpha-D-glucose 6-phosphate = beta-D-fructose 6-phosphate [RHEA:11816]
Step 3 of 4: 6-phosphofructokinase (EC 2.7.1.11). Genes: pfkA (FAM09_21070, A0A4S8HKT1)
  beta-D-fructose 6-phosphate + ATP = beta-D-fructose 1,6-bisphosphate + ADP + H(+) [RHEA:16109]
Step 4 of 4: fructose-bisphosphate aldolase (EC 4.1.2.13). Genes: fbaA (FAM09_08560, A0A4S8I0D7)
  beta-D-fructose 1,6-bisphosphate = D-glyceraldehyde 3-phosphate + dihydroxyacetone phosphate [RHEA:14729]

Sub-pathway: D-glyceraldehyde 3-phosphate from glycerone phosphate
Step 1 of 1: triose-phosphate isomerase (EC 5.3.1.1). Genes: tpiA (FAM09_30220, A0A4S8H7I4)
  D-glyceraldehyde 3-phosphate = dihydroxyacetone phosphate [RHEA:18585]

Sub-pathway: pyruvate from D-glyceraldehyde 3-phosphate
Step 2 of 5: phosphoglycerate kinase (EC 2.7.2.3). Genes: pgk (FAM09_24940, A0A4S8HGH5)
  (2R)-3-phosphoglycerate + ATP = (2R)-3-phospho-glyceroyl phosphate + ADP [RHEA:14801]
Step 3 of 5: phosphoglycerate mutase (2,3-diphosphoglycerate-dependent) (EC 5.4.2.11); phosphoglycerate mutase (2,3-diphosphoglycerate-independent) (EC 5.4.2.12). Genes: gpmI (FAM09_04870, A0A4S8I3C7)
  (2R)-2-phosphoglycerate = (2R)-3-phosphoglycerate [RHEA:15901]
Step 4 of 5: phosphopyruvate hydratase (EC 4.2.1.11). Genes: eno (FAM09_05885, A0A4V4H1S9)
  (2R)-2-phosphoglycerate = phosphoenolpyruvate + H2O [RHEA:10164]
Step 5 of 5: pyruvate kinase (EC 2.7.1.40). Genes: pyk (FAM09_21075, A0A4S8HLQ6)
  pyruvate + ATP = phosphoenolpyruvate + ADP + H(+) [RHEA:18157]
